Pathway: Cytoskeleton in muscle cells - Pyricularia pennisetigena
KEGG pathway ppei04820
Organism: Pyricularia pennisetigena (Eukaryotes > Fungi > Ascomycetes > Sordariomycetes)
Derived from the reference map by orthology, which does not show that the pathway is active here.
Class: Cellular Processes > Cell motility

Genes:
  PpBr36_07903: hypothetical protein [K01539; EC 7.2.2.13]
  PpBr36_10247: uncharacterized protein [K01539; EC 7.2.2.13]
  PpBr36_09468: uncharacterized protein [K10352]
  PpBr36_06106: uncharacterized protein [K10364]
  PpBr36_07676: hypothetical protein [K10365]
  PpBr36_05273: hypothetical protein [K01689; EC 4.2.1.11]
  PpBr36_05115: hypothetical protein [K01490; EC 3.5.4.6]
